DNA damage response > base excision repair (BER) > formamidopyrimidine-DNA glycosylase (FPG1)
Beta vulgaris subsp. vulgaris, MapMan bin assignment (MapMan store resource 534)

Identifier: 14.5.1
Parent bin: DNA damage response > base excision repair (BER)

Genes assigned to this bin (1):
- bv9_219360_ignx
